Organism: Tsukamurella spumae. Proteins placed by automatic annotation (unreviewed entries).

Member. Genes: HF999_00160 (A0A846WWK3)
  1,2-di-(9Z-octadecenoyl)-sn-glycero-3-cytidine-5'-diphosphate + 1D-myo-inositol 3-phosphate = 1,2-di-(9Z-octadecenoyl)-sn-glycero-3-phospho-(1D-myo-inositol-3-phosphate) + CMP + H(+) [RHEA:61216]
  a CDP-1,2-diacyl-sn-glycerol + 1D-myo-inositol 3-phosphate = a 1,2-diacyl-sn-glycero-3-phospho-(1D-myo-inositol-3-phosphate) + CMP + H(+) [RHEA:60504]

Pathway: phosphatidylinositol phosphate biosynthesis (phospholipid metabolism) in Tsukamurella spumae.
